# Chromatin organisation > post-translational histone modification > histone methylation > lysine methylation > COMPASS histone trimethylation complex > component RBL

Organism: Oryza sativa Japonica Group
Source: MapMan bin assignment (MapMan store resource 541)

Genes assigned to this bin (1):
- LOC4332006 (protein RBL)

Identifier: 12.3.1.1.1.2
Parent bin: Chromatin organisation > post-translational histone modification > histone methylation > lysine methylation > COMPASS histone trimethylation complex
